Pyridoxal 5'-phosphate biosynthesis in Sporomusa malonica

Class: Cofactor biosynthesis. Proteins placed by automatic annotation (unreviewed entries).

Member: pyridoxal 5'-phosphate synthase (glutamine hydrolyzing) (EC 4.3.3.6). Genes: pdxS (SAMN04488500_104173, A0A1W1ZSP0)
  aldehydo-D-ribose 5-phosphate + D-glyceraldehyde 3-phosphate + L-glutamine = pyridoxal 5'-phosphate + L-glutamate + phosphate + 3 H2O + H(+) [RHEA:31507]
Member: pyridoxal 5'-phosphate synthase (glutamine hydrolyzing) (EC 4.3.3.6); glutaminase (EC 3.5.1.2). Genes: pdxT (SAMN04488500_104174, A0A1W1ZTX4)
  aldehydo-D-ribose 5-phosphate + D-glyceraldehyde 3-phosphate + L-glutamine = pyridoxal 5'-phosphate + L-glutamate + phosphate + 3 H2O + H(+) [RHEA:31507]
  L-glutamine + H2O = L-glutamate + NH4(+) [RHEA:15889]
